Pathway: Glycerolipid metabolism - Sphingobacterium oryzagri
KEGG pathway sop00561
Organism: Sphingobacterium oryzagri (Prokaryotes > Bacteria > Bacteroidota > Sphingobacterium)
The steps and any description are KEGG's general ones. This genome's genes are matched to them by orthology.
Only part of this genome's gene assignments is listed here.
Class: Metabolism > Lipid metabolism

Acylglycerol degradation (module M00098, partly present)
1) Triacylglycerol => 1,2-Diacyl-sn-glycerol. Triacylglycerol + H2O <=> 1,2-Diacyl-sn-glycerol + Fatty acid (R02250, EC 3.1.1.3). Catalysed by triacylglycerol lipase: PQ465_07445.
2) 1,2-Diacyl-sn-glycerol => 1-Acylglycerol. 1,2-Diacyl-sn-glycerol + H2O <=> 1-Acylglycerol + Fatty acid (R02687, EC 3.1.1.3). Catalysed by triacylglycerol lipase: PQ465_07445.
3) 1-Acylglycerol => Glycerol. Reaction R01351.

Further reactions
- Glycerol => sn-Glycerol 3-phosphate. ATP + Glycerol <=> ADP + sn-Glycerol 3-phosphate (R00847, EC 2.7.1.30). Catalysed by glycerol kinase: glpK (PQ465_07895).
- Acyl phosphate + sn-Glycerol 3-phosphate => 1-Acyl-sn-glycerol 3-phosphate. Acyl phosphate + sn-Glycerol 3-phosphate <=> 1-Acyl-sn-glycerol 3-phosphate + Orthophosphate (R12241, EC 2.3.1.275). Catalysed by acyl phosphate:glycerol-3-phosphate acyltransferase: plsY (PQ465_05830).
- Acyl-[acyl-carrier protein] => Acyl phosphate. Acyl-[acyl-carrier protein] + Orthophosphate <=> Acyl phosphate + Acyl-carrier protein (R12240, EC 2.3.1.274). Catalysed by phosphate acyltransferase: plsX (PQ465_17320).
